Linear furanocoumarin biosynthesis

Organism: Oryza nivara
Source: Plant Reactome R-ONI-1119353; GO: coumarin biosynthetic process (GO:0009805)

Inferred computationally, by protein orthology, from the curated rice pathway; names of forms and residue numbers follow that pathway's proteins.

Parent pathway: Secondary metabolism

Steps:

Step 1: umbelliferone+dimethylallyl-PP->demethylsuberosin+diphosphate
Equation: umbelliferone + DMAPP → demethylsuberosin + PPi
Compartment: cytosol
Enzyme or catalyst: Prenyltransferase, prenyltransferase activity (EC 2.5.1)
Where:
  DMAPP = prenyl diphosphate
  Prenyltransferase = any of ONIVA12G04450, ONIVA02G26220, ONIVA09G08130, ONIVA05G30200, ONIVA02G06280

Members (5): ONIVA02G06280, ONIVA02G26220, ONIVA05G30200, ONIVA09G08130, ONIVA12G04450